Organism: Oryza sativa ssp. indica
Source: MapMan bin assignment (PLAZA 5.0)

Enzyme MurE (1):
OsR498G1019142000.01

D-alanine:D-alanine ligase (1):
OsR498G0715007500.01

MapMan bin: Cell cycle organisation > organelle division > plastid division > peptidoglycan system > UDP-N-acetylmuramic acid pentapeptide formation
Identifier: 13.6.1.8.2
Parent bin: Cell cycle organisation > organelle division > plastid division > peptidoglycan system
Child terms with annotated genes: Cell cycle organisation > organelle division > plastid division > peptidoglycan system > UDP-N-acetylmuramic acid pentapeptide formation > enzyme MurE (1); Cell cycle organisation > organelle division > plastid division > peptidoglycan system > UDP-N-acetylmuramic acid pentapeptide formation > D-alanine:D-alanine ligase (DDL) (1)
